MapMan bin: Protein homeostasis > protein repair > protein-L-isoaspartate methyltransferase
Species: Marchantia polymorpha
Database: MapMan bin assignment (PLAZA 5.0)
Identifier: 19.5.1
Parent bin: Protein homeostasis > protein repair

Genes assigned to this bin (1):
- Mapoly0191s0007
